Heparan sulfate biosynthesis in Trichinella zimbabwensis

Class: Glycan metabolism. Proteins placed by automatic annotation (unreviewed entries).

Member: protein xylosyltransferase (EC 2.4.2.26). Genes: oxt (T11_7685, A0A0V1HAL7)
  L-seryl-[protein] + UDP-alpha-D-xylose = 3-O-(beta-D-xylosyl)-L-seryl-[protein] + UDP + H(+) [RHEA:50192]
Other members. Genes: sfl (T11_5948, A0A0V1HLN3)
